Organism: Nitrosomonas marina. Proteins placed by automatic annotation (unreviewed entries).

Sub-pathway: FMN from riboflavin (ATP route)
Step 1 of 1: riboflavin kinase (EC 2.7.1.26); FAD synthase (EC 2.7.7.2). Genes: SAMN05216326_12244 (A0A1I0DV23)
  riboflavin + ATP = FMN + ADP + H(+) [RHEA:14357]
  FMN + ATP + H(+) = FAD + diphosphate [RHEA:17237]

Pathway: FMN biosynthesis (cofactor biosynthesis) in Nitrosomonas marina.
